AMP biosynthesis via salvage pathway in Longibacter salinarum

Class: Purine metabolism. Proteins placed by automatic annotation (unreviewed entries).

Sub-pathway: AMP from ADP
Step 1 of 1: adenylate kinase (EC 2.7.4.3). Genes: adk (CRI94_02415, A0A2A8D2V9)
  AMP + ATP = 2 ADP [RHEA:12973]
